L-tyrosine biosynthesis in Evansella cellulosilytica DSM 2522

Class: Amino-acid biosynthesis. Proteins placed by automatic annotation (unreviewed entries).

Sub-pathway: (4-hydroxyphenyl)pyruvate from prephenate (NAD(+) route)
Step 1 of 1: prephenate dehydrogenase (EC 1.3.1.12). Genes: Bcell_1882 (E6TZH0)
  prephenate + NAD(+) = 3-(4-hydroxyphenyl)pyruvate + CO2 + NADH [RHEA:13869]
